Coenzyme A biosynthesis in Flavobacterium cupreum

Class: Cofactor biosynthesis. Proteins placed by automatic annotation (unreviewed entries).

Sub-pathway: CoA from (R)-pantothenate
Step 1 of 5: pantothenate kinase (EC 2.7.1.33). Genes: coaX (D0817_08425, A0A434AA27)
  (R)-pantothenate + ATP = (R)-4'-phosphopantothenate + ADP + H(+) [RHEA:16373]
Step 3 of 5: phosphopantothenoylcysteine decarboxylase (EC 4.1.1.36); phosphopantothenate--cysteine ligase (CTP) (EC 6.3.2.5). Genes: coaBC (D0817_06095, A0A434AAS9)
  N-[(R)-4-phosphopantothenoyl]-L-cysteine + H(+) = (R)-4'-phosphopantetheine + CO2 [RHEA:16793]
  (R)-4'-phosphopantothenate + L-cysteine + CTP = N-[(R)-4-phosphopantothenoyl]-L-cysteine + CMP + diphosphate + H(+) [RHEA:19397]
Step 4 of 5: pantetheine-phosphate adenylyltransferase (EC 2.7.7.3). Genes: coaD (D0817_04805, A0A434ACC1)
  (R)-4'-phosphopantetheine + ATP + H(+) = 3'-dephospho-CoA + diphosphate [RHEA:19801]
Step 5 of 5: dephospho-CoA kinase (EC 2.7.1.24). Genes: coaE (D0817_06065, A0A434AAN7)
  3'-dephospho-CoA + ATP = ADP + CoA + H(+) [RHEA:18245]
